Solute transport > carrier-mediated transport > MFS superfamily > OCT family > nicotinate transporter (NiaP)
Brassica napus, MapMan bin assignment (PLAZA 5.0)

Identifier: 24.2.2.3.1
Parent bin: Solute transport > carrier-mediated transport > MFS superfamily > OCT family

Genes assigned to this bin (4):
- A03p38000
- C03p46080
- C01p52060
- A01p40470
